# Redox homeostasis > glutathione-based redox regulation > glutathione S-transferase activities > class zeta glutathione S-transferase

Organism: Chara braunii
Source: MapMan bin assignment (PLAZA 5.0)

Genes assigned to this bin (2):
- CBR_g49989
- CBR_g49991

Identifier: 10.3.3.1
Parent bin: Redox homeostasis > glutathione-based redox regulation > glutathione S-transferase activities
